EMBL GEMs Roseivirga echinicomitans KMM 6058: Nucleotide Metabolism
Organism: Roseivirga echinicomitans KMM 6058
3 reactions and 3 genes.
The model file names no subsystems; reactions are grouped by the subsystem or pathway that their identifiers have in BiGG, VMH, KEGG or MetaCyc, so a group may be only a fragment of its pathway.

1. Adenylate kinase (Inorganic triphosphate), EC 2.7.4.3
   AMP + Inorganic triphosphate <-> ADP + Diphosphate  (cytosol)
   Genes: WP_068414035.1

2. CTP synthase  NH3, EC 6.3.4.2
   ATP + Ammonium + UTP -> ADP + CTP + 2 H+ + Phosphate  (cytosol)
   Genes: WP_068418483.1

3. 5-Methylcytosine aminohydrolase, EC 3.5.4.1
   H+ + H2O + 5-Methylcytosine <-> Ammonium + Thymine  (cytosol)
   Genes: WP_068412727.1